Grin2c
Organism: Rattus norvegicus (translated from human by orthology)
Identifier: Q00961
Protein name: Glutamate receptor ionotropic, NMDA 2C

Regulation collected from pathway and interaction resources:
Phosphorylation at Ser1083 by Akt1 [PhosphoSite]